Organism: Lotus japonicus
Source: MapMan bin assignment (PLAZA 5.0)

F-type (1):
Lj1g0021551

Plastidial (1):
Lj5g0010043

H-type (13):
Lj1g0018152 Lj2g0012571 Lj2g0002912 Lj2g0007801 Lj6g0021886 Lj3g0003664 Lj4g0002480 Lj5g0026217 Lj2g0022342 Lj3g0009656 Lj3g0004697 Lj1g0011666 Lj2g0021816

O-type (1):
Lj4g0027483

X-type (1):
Lj5g0005958

Atypical (4):
Lj6g0020191, Lj2g0018263, Lj1g0015250, Lj1g0010738

Y-type (1):
Lj5g0019278

Z-type (1):
Lj3g0018945

Nucleoredoxin (3):
Lj1g0012625, Lj4g0007399, Lj1g0020852

Plastidial (2):
Lj1g0027959, Lj6g0007833

MapMan bin: Redox homeostasis > thiol-based redox regulation > thioredoxin activities
Identifier: 10.4.3
Parent bin: Redox homeostasis > thiol-based redox regulation
Child terms with annotated genes: Redox homeostasis > thiol-based redox regulation > thioredoxin activities > F-type thioredoxin (1); Redox homeostasis > thiol-based redox regulation > thioredoxin activities > plastidial thioredoxin (CDSP32) (1); Redox homeostasis > thiol-based redox regulation > thioredoxin activities > H-type thioredoxin (13); Redox homeostasis > thiol-based redox regulation > thioredoxin activities > O-type thioredoxin (1); Redox homeostasis > thiol-based redox regulation > thioredoxin activities > X-type thioredoxin (1); Redox homeostasis > thiol-based redox regulation > thioredoxin activities > atypical thioredoxin (ACHT) (4); Redox homeostasis > thiol-based redox regulation > thioredoxin activities > Y-type thioredoxin (1); Redox homeostasis > thiol-based redox regulation > thioredoxin activities > Z-type thioredoxin (1); Redox homeostasis > thiol-based redox regulation > thioredoxin activities > nucleoredoxin (3); Redox homeostasis > thiol-based redox regulation > thioredoxin activities > plastidial thioredoxin (WCRKC) (2)
